Organism: Hwanghaeella grinnelliae. Proteins placed by automatic annotation (unreviewed entries).

Member: cytochrome-c oxidase (EC 7.1.1.9). Genes: ccoN (EOI86_02285, A0A3S2W653), ctaD (EOI86_19740, A0A3S3UML5)
  4 Fe(II)-[cytochrome c] + O2 + 8 H(+)(in) = 4 Fe(III)-[cytochrome c] + 2 H2O + 4 H(+)(out) [RHEA:11436]
Other members. Genes: ccoP (EOI86_02270, A0A437QUH2)

Pathway: oxidative phosphorylation (energy metabolism) in Hwanghaeella grinnelliae.
